Reactions with no subsystem in Nitrosomonas halophila Nm1
Subsystem of EMBL GEMs Nitrosomonas halophila Nm1, a genome-scale metabolic model of Nitrosomonas halophila Nm1. It holds 7 reactions and 6 genes.

- H+ + NADH + Ammonium + Pyruvate -> L-Alanine + H2O + NAD+ in the cytosol. L-alanine dehydrogenase (EC 1.4.1.1), encoded by WP_090413239.1.
- 0.000215957 10-Formyltetrahydrofolate + 0.497466 L-Alanine + 0.000215957 S-Adenosyl-L-methionine + 0.286451 L-Arginine + 0.233442 L-Asparagine + 0.233442 L-Aspartate + 52.4155 ATP + 0.00504062 Calcium + 0.00504062 Chloride + 0.000557809 CoA + 9.68419e-05 Co2+ + 0.129292 CTP + 0.000686609 Cu2+ + 0.0886878 L-Cysteine + 0.0253397 DATP + 0.0261638 DCTP + 0.0261638 DGTP + 0.0253397 DTTP + 0.000215957 FAD + 0.00650293 Fe2+ + 0.00756142 Fe3+ + 0.254849 L-Glutamine + 0.254849 L-Glutamate + 0.59329 Glycine + 0.208303 GTP + 47.0666 H2O + 0.0917461 L-Histidine + 0.281354 L-Isoleucine + 0.189029 Potassium + 0.436303 L-Leucine + 0.332324 L-Lysine + 0.148832 L-Methionine + 0.00840103 Magnesium + 0.000215957 5,10-Methylenetetrahydrofolate + 0.000669178 Mn2+ + 9.68419e-05 Menaquinol 8 + 0.00177318 NAD+ + 0.000432883 NADP+ + 0.179414 L-Phenylalanine + 0.214074 L-Proline + 0.000215957 Pyridoxal 5'-phosphate + 0.000215957 Riboflavin + 0.208977 L-Serine + 0.004201 Sulfate + 0.000215957 5,6,7,8-Tetrahydrofolate + 0.000215957 Thiamine diphosphate + 0.245675 L-Threonine + 0.0550478 L-Tryptophan + 0.133541 L-Tyrosine + 0.0968419 Undecaprenyl-diphospho-N-acetylmuramoyl-(N-acetylglucosamine)-L-ala-D-glu-meso-2,6-diaminopimeloyl-D-ala-D-ala + 0.139553 UTP + 0.409798 L-Valine + 0.000330231 Zinc -> 52.2462 ADP + 52.2462 H+ + 52.242 Phosphate + 0.749462 Diphosphate in the cytosol. Biomass reaction, no gene assigned.
- Arsenate + Reduced thioredoxin -> Arsenite + H2O + Oxidized thioredoxin in the cytosol. Arsenate reductase (thioredoxin) (EC 1.20.4.4), encoded by WP_090412380.1.
- O-Acetyl-L-serine + Thiosulfate -> Acetate + S-Sulfo-L-cysteine in the cytosol. CYSS2 (EC 2.5.1.47), encoded by WP_090411481.1.
- Glutaredoxin (oxidized) + 2 Reduced glutathione -> Glutaredoxin (reduced) + Oxidized glutathione in the cytosol. Glutaredoxin reductase (EC 1.8.4.2), encoded by WP_090412822.1 or WP_090415180.1.
- Acetoacetyl-CoA + H+ + NADH <-> NAD+ + S 3 Hydroxybutyryl CoA in the cytosol. 3 hydroxyacyl CoA dehydrogenase  acetoacetyl CoA, encoded by WP_090413484.1.
- S 3 Hydroxybutyryl CoA <-> Crotonoyl-CoA + H2O in the cytosol. 3 hydroxyacyl CoA dehydratase  3 hydroxybutanoyl CoA, no gene assigned.